Biosynthesis of vancomycin group antibiotics - Nocardioides baekrokdamisoli
KEGG pathway nbe01055
Organism: Nocardioides baekrokdamisoli (Prokaryotes > Bacteria > Actinomycetota > Nocardioides)
Genes are placed on KEGG's reference pathway by orthology. The organism may not use every step.
Only part of this genome's gene assignments is listed here.
Class: Metabolism > Metabolism of terpenoids and polyketides

[Reactions]
- dTDP-glucose => dTDP-4-oxo-6-deoxy-D-glucose. dTDP-glucose <=> dTDP-4-oxo-6-deoxy-D-glucose + H2O (R06513, EC 4.2.1.46). Catalysed by dTDP-glucose 4,6-dehydratase: Back2_13510.
